Organism: Homo sapiens
Evidence: text mining, prediction, high-throughput screens or automatic expansion of pathway diagrams; not curated as such by hand

Text-mined or predicted regulation:
- HES1 (Transcription factor HES-1) induces transcription of [this gene product] [ExTRI; PMID 21398698]
- HEY2 (Hairy/enhancer-of-split related with YRPW motif protein 2) induces transcription of [this gene product] [ExTRI; PMID 21398698]
- Transcription factors without a cited paper, each regulates transcription of [this gene product]: CTCF, FOS, HNF4A, STAT1 [PAZAR, DoRothEA confidence D]; EGR1 [ENCODE-proximal, PAZAR, DoRothEA confidence D]; GFI1B, MAZ, NEUROD1, ZNF207, ZNF766 [ReMap, DoRothEA confidence D]; PRDM14, ZNF263 [HOCOMOCO, PAZAR, DoRothEA confidence C]; SREBF1 [HOCOMOCO, ReMap, DoRothEA confidence C]

Target: DDR1
Identifier: Q08345
Protein name: Epithelial discoidin domain-containing receptor 1